Glutamine biosynthesis in archaeon GW2011 AR20

Genome GCA_000830315.1 (Other_Archaea); 1 of 6 orthologous groups present.

- GdhA, Glutamate dehydrogenase (COG0334; EC 1.4.1.2;EC 1.4.1.4): QT11_C0001G0666 (AJF62807.1, 360 aa)
  L-glutamate + NAD(+) + H2O = 2-oxoglutarate + NH4(+) + NADH + H(+); L-glutamate + NADP(+) + H2O = 2-oxoglutarate + NH4(+) + NADPH + H(+)
Not found in this genome: GlnA (COG0174), GltB1 (COG0067), GltB2 (COG0069), GltB3 (COG0070), GltD (COG0493)
